Organism: Vagococcus carniphilus. Proteins placed by automatic annotation (unreviewed entries).

Sub-pathway: glycine from L-serine
Step 1 of 1: glycine hydroxymethyltransferase (EC 2.1.2.1). Genes: glyA (CBF28_11030, A0A430AWE9)
  (6R)-5,10-methylene-5,6,7,8-tetrahydrofolate + glycine + H2O = (6S)-5,6,7,8-tetrahydrofolate + L-serine [RHEA:15481]

Pathway: glycine biosynthesis (amino-acid biosynthesis) in Vagococcus carniphilus.
